Glutathione biosynthesis in Budvicia aquatica

Class: Sulfur metabolism. Proteins placed by automatic annotation (unreviewed entries).

Sub-pathway: glutathione from L-cysteine and L-glutamate
Step 1 of 2: glutamate--cysteine ligase (EC 6.3.2.2). Genes: gshA (CRN84_21950, A0A2C6DTK2)
  L-cysteine + L-glutamate + ATP = gamma-L-glutamyl-L-cysteine + ADP + phosphate + H(+) [RHEA:13285]
Step 2 of 2: glutathione synthase (EC 6.3.2.3). Genes: gshB (CRN84_24140, A0A2C6CZS1)
  gamma-L-glutamyl-L-cysteine + glycine + ATP = glutathione + ADP + phosphate + H(+) [RHEA:13557]
